Protein homeostasis > ubiquitin-proteasome system > ubiquitin-fold protein conjugation > ubiquitin conjugation (ubiquitylation) > ubiquitin-ligase E3 activities > RING-domain E3 ligase activities > RING-H2-class ligase activities > ATL-subclass ligase
Eucalyptus grandis, MapMan bin assignment (PLAZA 5.0)

Identifier: 19.2.2.1.4.3.3.1
Parent bin: Protein homeostasis > ubiquitin-proteasome system > ubiquitin-fold protein conjugation > ubiquitin conjugation (ubiquitylation) > ubiquitin-ligase E3 activities > RING-domain E3 ligase activities > RING-H2-class ligase activities

Genes assigned to this bin (53):
LOC104418323, Eucgr.C03790, LOC104444543, LOC104443543, LOC104451711, LOC104451206, LOC104444488, LOC104425986, LOC104419620, LOC104452874, LOC104450442, LOC104450738, LOC104438245, LOC104418146, LOC104436584, LOC104415171, LOC104435993, LOC104419535, LOC104422802, LOC104419563, LOC104442306, LOC104442029, LOC104421161, LOC104416305, LOC104437772,
LOC104427974, LOC104455804, Eucgr.E01704, LOC104441678, Eucgr.C02205, LOC104443863, LOC104414524, LOC104443492, Eucgr.B01416, LOC104422593, LOC104418147, LOC104420987, LOC104415535, LOC104424976, LOC104446846, LOC104425563, LOC104432338, LOC104418453, LOC104450444, LOC104426579, LOC104415753, LOC104447996, LOC104442028, LOC104434074, LOC104417779,
LOC104452171, LOC104436725, LOC104448236
